EMBL GEMs Sulfurihydrogenibium azorense Az Fu1: Fructose and mannose metabolism
Organism: Sulfurihydrogenibium azorense Az Fu1
3 reactions and 3 genes.
The model file names no subsystems; reactions are grouped by the subsystem or pathway that their identifiers have in BiGG, VMH, KEGG or MetaCyc, so a group may be only a fragment of its pathway.

1. D Fructose 1 phosphate D glyceraldehyde 3 phosphate lyase, EC 4.1.2.13
   D-Fructose 1-phosphate <=> Dihydroxyacetone phosphate + D-Glyceraldehyde  (cytosol)
   Genes: WP_012675127.1

2. Mannose 1 phosphate guanylyltransferase, EC 2.7.7.13
   GTP + H+ + D-Mannose 1-phosphate => GDP-D-mannose + Diphosphate  (cytosol)
   Genes: WP_012673541.1

3. D sorbitol dehydrogenase  D fructose producing, EC 1.1.1.15
   NAD+ + D-Sorbitol => D-Fructose + H+ + NADH  (cytosol)
   Genes: WP_012674884.1